# C5-Branched dibasic acid metabolism - Candidatus Pelagibacter sp. IMCC9063
KEGG pathway pel00660
Organism: Candidatus Pelagibacter sp. IMCC9063 (Prokaryotes > Bacteria > Alphaproteobacteria > Pelagibacter)
Genes are placed on KEGG's reference pathway by orthology. The organism may not use every step.
Class: Metabolism > Carbohydrate metabolism

[Isoleucine biosynthesis, pyruvate => 2-oxobutanoate (module M00535, partly present)]
Step 1: Pyruvate => (R)-2-Methylmalate. Reaction R07399. No gene is listed for this step.
Step 2: (R)-2-Methylmalate <=> 2-Methylmaleate. (R)-2-Methylmalate <=> 2-Methylmaleate + H2O (R03896, EC 4.2.1.35). Catalysed by 3-isopropylmalate/(R)-2-methylmalate dehydratase large subunit: SAR11G3_00468; 3-isopropylmalate/(R)-2-methylmalate dehydratase small subunit: SAR11G3_00469.
Step 3: 2-Methylmaleate <=> D-erythro-3-Methylmalate. 2-Methylmaleate + H2O <=> D-erythro-3-Methylmalate (R03898, EC 4.2.1.35). Catalysed by 3-isopropylmalate/(R)-2-methylmalate dehydratase large subunit: SAR11G3_00468; 3-isopropylmalate/(R)-2-methylmalate dehydratase small subunit: SAR11G3_00469.
Step 4: D-erythro-3-Methylmalate <=> 2-Oxobutanoate. 2-Oxobutanoate + CO2 + NADH + H+ <=> D-erythro-3-Methylmalate + NAD+ (R00994, EC 1.1.1.85). Catalysed by 3-isopropylmalate dehydrogenase: SAR11G3_00470, SAR11G3_00809.

[Further reactions]
  Pyruvate => (S)-2-Acetolactate. (S)-2-Acetolactate + CO2 <=> 2 Pyruvate (R00226, EC 2.2.1.6). Catalysed by acetolactate synthase I/II/III large subunit: SAR11G3_00003; acetolactate synthase I/III small subunit: SAR11G3_00002.
  Itaconate <=> Itaconyl-CoA. ATP + Itaconate + CoA <=> ADP + Orthophosphate + Itaconyl-CoA (R02404, EC 6.2.1.5). Catalysed by succinyl-CoA synthetase alpha subunit: SAR11G3_00479; succinyl-CoA synthetase beta subunit: SAR11G3_00478.
